A KEGG organism pathway
Organism: Podarcis muralis (common wall lizard) (Eukaryotes > Animals > Reptiles > Squamata)
Derived from the reference map by orthology, which does not show that the pathway is active here.

[Genes]
  POP1 (114600386): ribonucleases P\/MRP protein subunit POP1 [K01164; EC 3.1.26.5]
  CSNK2A1 (114599797): casein kinase II subunit alpha [K03097; EC 2.7.11.1]
  114600143: LOW QUALITY PROTEIN: casein kinase II subunit alpha-like [K03097; EC 2.7.11.1]
  CSNK2A2 (114601844): casein kinase II subunit alpha' isoform X1 [K03097; EC 2.7.11.1]
  CSNK2B (114592051): casein kinase II subunit beta isoform X1 [K03115]
  EIF6 (114599464): translation initiation factor 6 [K03264]
  POP5 (114586763): ribonuclease P\/MRP protein subunit POP5 isoform X1 [K03537; EC 3.1.26.5]
  POP4 (114602266): ribonuclease P protein subunit p29 isoform X1 [K03538; EC 3.1.26.5]
  RPP30 (114597308): ribonuclease P protein subunit p30 [K03539; EC 3.1.26.5]
  DROSHA (114600991): ribonuclease 3 isoform X1 [K03685; EC 3.1.26.3]
  GTPBP4 (114607186): nucleolar GTP-binding protein [K06943]
  RIOK1 (114600925): serine/threonine-protein kinase RIO1 [K07178; EC 2.7.11.1]
  RIOK2 (114606729): serine/threonine-protein kinase RIO2 isoform X1 [K07179; EC 2.7.11.1]
  NMD3 (114597942): 60S ribosomal export protein NMD3 [K07562]
  RAN (114586337): GTP-binding nuclear protein Ran [K07936]
  RCL1 (114587542): RNA 3'-terminal phosphate cyclase-like protein [K11108]
  GAR1 (114603967): H/ACA ribonucleoprotein complex subunit 1 [K11128]
  NHP2 (114591468): H/ACA ribonucleoprotein complex subunit 2 [K11129]
  NOP10 (114581606): H/ACA ribonucleoprotein complex subunit 3 [K11130]
  DKC1 (114589028): H/ACA ribonucleoprotein complex subunit 4 [K11131; EC 5.4.99.-]
  NOB1 (114602060): RNA-binding protein NOB1 isoform X1 [K11883]
  XRN1 (114597838): 5'-3' exoribonuclease 1 [K12618; EC 3.1.13.-]
  XRN2 (114601202): 5'-3' exoribonuclease 2 [K12619; EC 3.1.13.-]
  SNU13 (114606006): U4/U6 small nuclear ribonucleoprotein SNU13 [K12845]
  REXO2 (114585291): oligoribonuclease, mitochondrial [K13288; EC 3.1.-.-]
  NXF1 (114586821): nuclear RNA export factor 1 [K14284]
  NXT2 (114589122): NTF2-related export protein 2 isoform X1 [K14285]
  XPO1 (114594904): exportin-1 isoform X1 [K14290]
  114586005: small nucleolar RNA U3 [K14483]
  114586006: small nucleolar RNA U3 [K14483]
  114586007: small nucleolar RNA U3 [K14483]
  NAT10 (114596513): N-acetyltransferase 10 [K14521; EC 2.3.1.-]
  RPP38 (114607115): ribonuclease P protein subunit p38 [K14523; EC 3.1.26.5]
  RPP25L (114606591): ribonuclease P protein subunit p25-like protein [K14525; EC 3.1.26.5]
  POP7 (114582531): ribonuclease P protein subunit p20 [K14527; EC 3.1.26.5]
  RPP40 (114600937): ribonuclease P protein subunit p40 [K14530; EC 3.1.26.5]
  EFL1 (114584108): ribosome assembly protein 1 [K14536; EC 3.6.5.-]
  GNL2 (114601746): nuclear GTP-binding protein [K14537]
  GNL3L (114587639): nuclear GTP-binding protein [K14538]
  GNL3 (114591592): nuclear GTP-binding protein [K14538]
  LSG1 (114598209): large subunit GTPase 1 [K14539; EC 3.6.1.-]
  NOL6 (114606397): U3 small nucleolar RNA-associated protein 22 [K14544]
  RRP7A (114605292): ribosomal RNA-processing protein 7 [K14545]
  WDR43 (114594582): U3 small nucleolar RNA-associated protein 5 [K14546]
  UTP4 (114602087): U3 small nucleolar RNA-associated protein 4 [K14548]
  UTP15 (114606906): U3 small nucleolar RNA-associated protein 15 [K14549]
  HEATR1 (114594424): U3 small nucleolar RNA-associated protein 10 [K14550]
  UTP18 (114589903): U3 small nucleolar RNA-associated protein 18 [K14553]
  WDR36 (114606325): U3 small nucleolar RNA-associated protein 21 [K14554]
  TBL3 (114584302): U3 small nucleolar RNA-associated protein 13 [K14555]
  WDR3 (114587847): U3 small nucleolar RNA-associated protein 12 [K14556]
  UTP6 (114587365): U3 small nucleolar RNA-associated protein 6 [K14557]
  PWP2 (114596138): periodic tryptophan protein 2 [K14558]
  MPHOSPH10 (114584402): U3 small nucleolar RNA-associated protein MPP10 [K14559]
  IMP3 (114596327): U3 small nucleolar ribonucleoprotein protein IMP3 [K14560]
  IMP4 (114587570): U3 small nucleolar ribonucleoprotein protein IMP4 [K14561]
  TCOF1 (114590860): Treacher Collins syndrome protein [K14562]
  FBL (114603581): rRNA 2'-O-methyltransferase fibrillarin [K14563; EC 2.1.1.-]
  NOP56 (114604462): nucleolar protein 56 [K14564]
  NOP58 (114581473): nucleolar protein 58 [K14565]
  FCF1 (114591933): U3 small nucleolar RNA-associated protein 24 [K14566]
  UTP14A (114589540): U3 small nucleolar RNA-associated protein 14 [K14567]
  EMG1 (114587357): ribosomal RNA small subunit methyltransferase NEP1 [K14568; EC 2.1.1.260]
  BMS1 (114597091): ribosome biogenesis protein BMS1 [K14569]
  REXO5 (114584909): RNA exonuclease [K14570; EC 3.1.-.-]
  114587440: RNA exonuclease [K14570; EC 3.1.-.-]
  REXO1 (114588321): RNA exonuclease [K14570; EC 3.1.-.-]
  NVL (114594624): ribosome biogenesis ATPase [K14571]
  MDN1 (114593958): midasin [K14572]
  RBM28 (114605310): nucleolar protein 4 [K14573]
  SBDS (114585129): ribosome maturation protein SDO1 [K14574]
  AFG2A (114604521): ATPase family gene 2 protein homolog A [K14575]
  AK6 (114606275): adenylate kinase isoenzyme 6 [K18532; EC 2.7.4.3]

The pathway described above: Ribosome biogenesis in eukaryotes - Podarcis muralis (common wall lizard)
KEGG pathway pmua03008
Class: Genetic Information Processing > Translation
